L-lysine biosynthesis via DAP pathway in Planomicrobium soli

Class: Amino-acid biosynthesis. Proteins placed by automatic annotation (unreviewed entries).

Sub-pathway: (S)-tetrahydrodipicolinate from L-aspartate
Step 1 of 4: aspartate kinase (EC 2.7.2.4). Genes: B0H99_11130 (A0A2P8GCE1), B0H99_10893 (A0A2P8GMK1)
  L-aspartate + ATP = 4-phospho-L-aspartate + ADP [RHEA:23776]
Step 2 of 4: aspartate-semialdehyde dehydrogenase (EC 1.2.1.11). Genes: asd (B0H99_101332, A0A2P8H7C2)
  L-aspartate 4-semialdehyde + phosphate + NADP(+) = 4-phospho-L-aspartate + NADPH + H(+) [RHEA:24284]
Step 3 of 4: 4-hydroxy-tetrahydrodipicolinate synthase (EC 4.3.3.7). Genes: dapA (B0H99_107198, A0A2P8GQZ2)
  L-aspartate 4-semialdehyde + pyruvate = (2S,4S)-4-hydroxy-2,3,4,5-tetrahydrodipicolinate + H2O + H(+) [RHEA:34171]
Step 4 of 4: 4-hydroxy-tetrahydrodipicolinate reductase (EC 1.17.1.8). Genes: dapB (B0H99_101207, A0A2P8H6Z0)
  (S)-2,3,4,5-tetrahydrodipicolinate + NADP(+) + H2O = (2S,4S)-4-hydroxy-2,3,4,5-tetrahydrodipicolinate + NADPH + H(+) [RHEA:35331]
  (S)-2,3,4,5-tetrahydrodipicolinate + NAD(+) + H2O = (2S,4S)-4-hydroxy-2,3,4,5-tetrahydrodipicolinate + NADH + H(+) [RHEA:35323]

Sub-pathway: LL-2,6-diaminopimelate from (S)-tetrahydrodipicolinate (acetylase route)
Step 1 of 3: tetrahydrodipicolinate N-acetyltransferase (EC 2.3.1.89). Genes: dapH (B0H99_11712, A0A2P8G142)
  (S)-2,3,4,5-tetrahydrodipicolinate + acetyl-CoA + H2O = L-2-acetamido-6-oxoheptanedioate + CoA [RHEA:13085]

Sub-pathway: DL-2,6-diaminopimelate from LL-2,6-diaminopimelate
Step 1 of 1: diaminopimelate epimerase (EC 5.1.1.7). Genes: dapF (B0H99_101129, A0A2P8H6Q0)
  (2S,6S)-2,6-diaminopimelate = meso-2,6-diaminopimelate [RHEA:15393]

Sub-pathway: L-lysine from DL-2,6-diaminopimelate
Step 1 of 1: diaminopimelate decarboxylase (EC 4.1.1.20). Genes: lysA (B0H99_101262, A0A2P8H756)
  meso-2,6-diaminopimelate + H(+) = L-lysine + CO2 [RHEA:15101]
